inosine-5'-phosphate biosynthesis II

Organism: Oryza glaberrima
Source: OglaberrimaCyc enzyme list, placed on PMN pathways by enzyme name (computationally predicted pathway/genome database)

Identifier: PWY-6124
Synonyms: IMP biosynthesis II
Pathway class: Inosine-5'-phosphate Biosynthesis
Part of: superpathway of purine nucleotides de novo biosynthesis I
Linked pathways: 5-amino-1-(5-phospho-β-D-ribosyl)imidazole -> 5-Aminoimidazole Ribonucleotide Biosynthesis
Evidence in the reference record: computational

Summary (from the reference record of this pathway):
Summary from MetaCyc: De novo biosynthesis of purines starts with the synthesis of IMP, which can be converted to all other purines. In the bacterium Escherichia coli IMP is synthesized from 5-amino-1-(5-phospho-β-D-ribosyl)imidazole in 6 steps (see inosine-5'-phosphate biosynthesis I). In eukaryotes the pathway consists of only 5 steps. The difference is in the first two steps, which are replaced in eukaryotes with a single reaction. The first 3 steps of this pathway are catalyzed in the yeast Saccharomyces cerevisiae by individual enzymes, while the last two steps are catalyzed by a single multifunctional enzyme|. Saccharomyces cerevisiae possesses two isozymes of the multifunctional enzyme, encoded by the ADE16 and ADE17 genes. While these isozymes are indistinguishable with respect to activity, cellular location and subunit structure, they do differ in expression levels, and Ade17 is the major isozyme, accounting for approximately 90% activity[PMID 10877846, 9143321].

Reaction steps:
1. 5-amino-1-(5-phospho-β-D-ribosyl)imidazole + CO2 <=> 2 H+ + 5-amino-1-(5-phospho-D-ribosyl)imidazole-4-carboxylate (EC 4.1.1.21; AIRCARBOXY-RXN)
   enzyme: phosphoribosylaminoimidazole carboxylase, encoded by ORGLA01G0060400
2. ATP + 5-amino-1-(5-phospho-D-ribosyl)imidazole-4-carboxylate + L-aspartate => H+ + ADP + phosphate + 5'-phosphoribosyl-4-(N-succinocarboxamide)-5-aminoimidazole (EC 6.3.2.6; SAICARSYN-RXN)
   enzyme: phosphoribosylaminoimidazole-succinocarboxamide synthase, encoded by ORGLA09G0100900
3. 5'-phosphoribosyl-4-(N-succinocarboxamide)-5-aminoimidazole => fumarate + 5-amino-1-(5-phospho-D-ribosyl)imidazole-4-carboxamide (EC 4.3.2.2; AICARSYN-RXN)
   no enzyme is linked to this step in the database
4. an N10-formyltetrahydrofolate + 5-amino-1-(5-phospho-D-ribosyl)imidazole-4-carboxamide => a tetrahydrofolate + 5-formamido-1-(5-phospho-D-ribosyl)-imidazole-4-carboxamide (EC 2.1.2.3; AICARTRANSFORM-RXN)
   enzyme: AICAR transformylase, encoded by ORGLA08G0053900
5. 5-formamido-1-(5-phospho-D-ribosyl)-imidazole-4-carboxamide => IMP + H2O (EC 3.5.4.10; IMPCYCLOHYDROLASE-RXN)
   enzyme: IMP cyclohydrolase, encoded by ORGLA08G0053900

Genes (3): ORGLA01G0060400, ORGLA09G0100900, ORGLA08G0053900
